Pathway: Glyoxylate and dicarboxylate metabolism - Garra rufa (doctor fish)
KEGG pathway grf00630
Organism: Garra rufa (doctor fish) (Eukaryotes > Animals > Fishes > Cypriniformes)
Projected from a reference pathway through KEGG orthologs, so not all of it need apply to this organism.
Class: Metabolism > Carbohydrate metabolism

Propanoyl-CoA metabolism, propanoyl-CoA => succinyl-CoA (module M00741, complete in this genome):
1. Propanoyl-CoA => (S)-Methylmalonyl-CoA. ATP + Propanoyl-CoA + HCO3- <=> ADP + Orthophosphate + (S)-Methylmalonyl-CoA (R01859, EC 6.4.1.3). Catalysed by propionyl-CoA carboxylase alpha subunit: pcca (141336454); propionyl-CoA carboxylase beta subunit: pccb (141343586).
2. (S)-Methylmalonyl-CoA => (R)-Methylmalonyl-CoA. (R)-Methylmalonyl-CoA <=> (S)-Methylmalonyl-CoA (R02765, EC 5.1.99.1). Catalysed by methylmalonyl-CoA/ethylmalonyl-CoA epimerase: mcee (141332027).
3. (R)-Methylmalonyl-CoA <=> Succinyl-CoA (R00833, EC 5.4.99.2). Catalysed by methylmalonyl-CoA mutase: mmut (141283597).

Photorespiration (module M00532, partly present):
1. D-Ribulose 1,5-bisphosphate => 2-Phosphoglycolate + 3-Phospho-D-glycerate. Reaction R03140. No gene is listed for this step.
2. 2-Phosphoglycolate => Glycolate. 2-Phosphoglycolate + H2O <=> Glycolate + Orthophosphate (R01334, EC 3.1.3.18). Catalysed by phosphoglycolate phosphatase: pgp (141298137).
3. Glycolate + Oxygen <=> Glyoxylate + Hydrogen peroxide (R00475, EC 1.1.3.15). Catalysed by (S)-2-hydroxy-acid oxidase: hao2 (141340885).
4. Hydrogen peroxide => Oxygen. 2 Hydrogen peroxide <=> Oxygen + 2 H2O (R00009, EC 1.11.1.6). Catalysed by catalase: 141301159, cat (141301197).
5. From the product of step 3: Glyoxylate + L-Glutamate => 2-Oxoglutarate + Glycine. Glycine + 2-Oxoglutarate <=> Glyoxylate + L-Glutamate (R00372, EC 2.6.1.44). Catalysed by alanine-glyoxylate transaminase / (R)-3-amino-2-methylpropionate-pyruvate transaminase: 141292424, agxt2 (141292555); alanine-glyoxylate transaminase / serine-glyoxylate transaminase / serine-pyruvate transaminase: agxtb (141344242), agxta (141346797).
* Alternative to step 5: Glyoxylate => Glycine. L-Alanine + Glyoxylate <=> Pyruvate + Glycine (R00369, EC 2.6.1.44). Catalysed by alanine-glyoxylate transaminase / (R)-3-amino-2-methylpropionate-pyruvate transaminase: 141292424, agxt2; alanine-glyoxylate transaminase / serine-glyoxylate transaminase / serine-pyruvate transaminase: agxtb, agxta.
6. Glycine => L-Serine. 5,10-Methylenetetrahydrofolate + Glycine + H2O <=> Tetrahydrofolate + L-Serine (R00945, EC 2.1.2.1). Catalysed by glycine hydroxymethyltransferase: shmt1 (141333841), shmt2 (141346962).
7. L-Serine + Glyoxylate <=> Hydroxypyruvate + Glycine (R00588, EC 2.6.1.45). Catalysed by alanine-glyoxylate transaminase / serine-glyoxylate transaminase / serine-pyruvate transaminase: agxtb, agxta.
8. Hydroxypyruvate => D-Glycerate. D-Glycerate + NAD+ <=> Hydroxypyruvate + NADH + H+ (R01388, EC 1.1.1.81). Catalysed by glyoxylate/hydroxypyruvate reductase: grhpra (141288744), grhprb (141336384). Alternatively: D-Glycerate + NADP+ <=> Hydroxypyruvate + NADPH + H+ (R01392, EC 1.1.1.79, 1.1.1.81). Catalysed by glyoxylate/hydroxypyruvate reductase: grhpra, grhprb.
9. D-Glycerate => 3-Phospho-D-glycerate. Reaction R01514. No gene is listed for this step.
10. From the product of step 7: Glycine => Ammonia. Glycine + Tetrahydrofolate + NAD+ <=> 5,10-Methylenetetrahydrofolate + Ammonia + CO2 + NADH + H+ (R01221, EC 1.4.1.27). Catalysed by glycine cleavage system P protein (glycine dehydrogenase): gldc (141335232); dihydrolipoyl dehydrogenase: dld (141301513); glycine cleavage system T protein (aminomethyltransferase): amt (141287220).

Glyoxylate cycle (module M00012, partly present):
1. Acetyl-CoA + Oxaloacetate <=> Citrate. Citrate + CoA <=> Acetyl-CoA + H2O + Oxaloacetate (R00351, EC 2.3.3.1). Catalysed by citrate synthase: cs (141291084).
2. Citrate <=> cis-Aconitate. Citrate <=> cis-Aconitate + H2O (R01325, EC 4.2.1.3). Catalysed by aconitate hydratase: aco2 (141297663), aco1 (141330832).
3. cis-Aconitate <=> Isocitrate. Isocitrate <=> cis-Aconitate + H2O (R01900, EC 4.2.1.3). Catalysed by aconitate hydratase: aco2, aco1.
4. Isocitrate => Glyoxylate. Reaction R00479. No gene is listed for this step.
5. Acetyl-CoA + Glyoxylate => (S)-Malate. Reaction R00472 or R00473 then R10612. No gene is listed for this step.
6. (S)-Malate <=> Oxaloacetate. (S)-Malate + NAD+ <=> Oxaloacetate + NADH + H+ (R00342, EC 1.1.1.37). Catalysed by malate dehydrogenase: 141295465, mdh1ab (141295496), mdh1aa (141337302); malate dehydrogenase: mdh2 (141299123).

Further reactions:
* Acetyl-CoA => Acetoacetyl-CoA. 2 Acetyl-CoA <=> CoA + Acetoacetyl-CoA (R00238, EC 2.3.1.9). Catalysed by acetyl-CoA C-acetyltransferase: acat2 (141283186), acat1 (141299202).
* (2S)-Ethylmalonyl-CoA <=> (2R)-Ethylmalonyl-CoA (R09979, EC 5.1.99.1). Catalysed by methylmalonyl-CoA/ethylmalonyl-CoA epimerase: mcee.
* Glycolate <=> Glyoxylate. Glycolate + NADP+ <=> Glyoxylate + NADPH + H+ (R00465, EC 1.1.1.79). Catalysed by glyoxylate/hydroxypyruvate reductase: grhpra, grhprb.
* L-Glutamate => L-Glutamine. ATP + L-Glutamate + Ammonia <=> ADP + Orthophosphate + L-Glutamine (R00253, EC 6.3.1.2). Catalysed by glutamine synthetase: 141292431, 141292534, glula (141344223), glulb (141346933).
* D-Glycerate => 2-Phospho-D-glycerate. D-Glycerate + ATP <=> 2-Phospho-D-glycerate + ADP (R08572, EC 2.7.1.165). Catalysed by glycerate 2-kinase: glyctk (141347010).
* Acetate => Acetyl-CoA. ATP + Acetate + CoA <=> AMP + Diphosphate + Acetyl-CoA (R00235, EC 6.2.1.1). Catalysed by acetyl-CoA synthetase: 141290832, 141343827.
* 4-Hydroxy-2-oxoglutarate <=> Pyruvate + Glyoxylate (R00470, EC 4.1.3.16). Catalysed by 4-hydroxy-2-oxoglutarate aldolase: hoga1 (141339230).
* N-Formylderivatives => Formate. L-Formylkynurenine + H2O <=> Formate + L-Kynurenine (R01959, EC 3.5.1.9). Catalysed by arylformamidase: afmid (141294104).

Modules complete in this genome:
* Propanoyl-CoA metabolism, propanoyl-CoA => succinyl-CoA (M00741)
* Glycine cleavage system (M00621)
